Polyprenyl Metabolism in Humibacter albus DSM 18994
Subsystem of EMBL GEMs Humibacter albus DSM 18994, a genome-scale metabolic model of Humibacter albus DSM 18994. It holds 4 reactions and 1 gene.
The model file names no subsystems; reactions are grouped by the subsystem or pathway that their identifiers have in BiGG, VMH, KEGG or MetaCyc, so a group may be only a fragment of its pathway.

1. DCPDPS
   Farnesyl diphosphate + 7 Isopentenyl diphosphate -> 7 Diphosphate + (E,E,E,E,E,E,E,Z,Z) Decaprenyl diphosphate  (cytosol)

2. UDPDPS2
   Isopentenyl diphosphate + (E,E,E,E,E,E,E,Z,Z) Decaprenyl diphosphate -> Diphosphate + Undecaprenyl diphosphate  (cytosol)
   Genes: WP_022899572.1

3. Decaprenyl synthase (DPPS), EC 2.5.1.91
   Farnesyl diphosphate + 7 Isopentenyl diphosphate -> 7 Diphosphate + All trans Decaprenyl diphosphate  (cytosol)

4. Undecaprenyl-diphosphate synthase (UDPDPS)
   Isopentenyl diphosphate + All trans Decaprenyl diphosphate -> Diphosphate + Undecaprenyl diphosphate  (cytosol)
   Genes: WP_022899572.1